A KEGG organism pathway
Organism: Methylomonas methanica (Prokaryotes > Bacteria > other Gammaproteobacteria > Methylomonas)
Derived from the reference map by orthology, which does not show that the pathway is active here.

## Genes
  Metme_1818: transcription-repair coupling factor [K03723; EC 5.6.2.4]
  Metme_1091: UvrABC system protein A [K03701]
  Metme_2971: UvrABC system protein B [K03702]
  Metme_1271: UvrABC system protein C [K03703]
  Metme_1736: UvrD/REP helicase [K03657; EC 5.6.2.4]
  Metme_0162: DNA polymerase I [K02335; EC 2.7.7.7]
  Metme_2197: DNA ligase (NAD(+)) [K01972; EC 6.5.1.2]

The pathway described above: Nucleotide excision repair - Methylomonas methanica
KEGG pathway mmt03420
Class: Genetic Information Processing > Replication and repair
